Translation factors in Paraphotobacterium marinum NSCS20N07D

Genome GCF_002216855.1 (Gammaproteobacteria); 11 of 21 orthologous groups present.

- SUI1, Translation initiation factor 1 (eIF-1/SUI1) (COG0023): CF386_RS10320 (WP_089074353.1, 106 aa)
- TufA, Translation elongation factor EF-Tu, a GTPase (COG0050): CF386_RS02545 (WP_089072914.1, 394 aa)
- Pth, Peptidyl-tRNA hydrolase (COG0193; EC 3.1.1.29): CF386_RS01060 (WP_225971760.1, 194 aa)
- PrfA, Protein chain release factor RF1 (COG0216): CF386_RS01030 (WP_089072678.1, 361 aa)
- Efp, Translation elongation factor P (EF-P)/translation initiation factor 5A (eIF-5A) (COG0231): CF386_RS04035 (WP_089073160.1, 188 aa)
- Tsf, Translation elongation factor EF-Ts (COG0264): CF386_RS01420 (WP_089072733.1, 280 aa)
- InfC, Translation initiation factor IF-3 (COG0290): CF386_RS07280 (WP_089073718.1, 180 aa)
- InfA, Translation initiation factor IF-1 (COG0361): CF386_RS00565 (WP_089072595.1, 72 aa)
- FusA, Translation elongation factor EF-G, a GTPase (COG0480): CF386_RS02550 (WP_089072915.1, 698 aa), CF386_RS06615 (WP_089073600.1, 693 aa)
- InfB, Translation initiation factor IF-2, a GTPase (COG0532): CF386_RS04840 (WP_089073285.1, 939 aa)
- PrfC, Peptide chain release factor RF-3 (COG4108): CF386_RS04875 (WP_089073292.1, 528 aa)
Not found in this genome: SUI2 (COG1093), GCD2 (COG1184), PrfB (COG1186), eRF1 (COG1503), GCD7 (COG1601), TIF6 (COG1976), EFB1 (COG2092), SelB (COG3276), TEF1 (COG5256), GCD11 (COG5257)
